Steroid biosynthesis in Centropus unirufus

Class: Lipid metabolism. Proteins placed by automatic annotation (unreviewed entries).

Other members. Genes: Cyp17a1 (CENUNI_R03783, A0A7K5A3B9)
